Organism: Oropetium thomaeum
Source: MapMan bin assignment (PLAZA 5.0)

Genes assigned to this bin (1):
- Ot_Chr1_g04389

MapMan bin: Protein homeostasis > autophagy > phagophore expansion > ATG12-ATG5-ATG16 conjugation system > ubiquitin-fold protein (ATG12)
Identifier: 19.3.3.3.1
Parent bin: Protein homeostasis > autophagy > phagophore expansion > ATG12-ATG5-ATG16 conjugation system
